Regulation of seed size

Organism: Rosa chinensis
Source: Plant Reactome R-RCH-9035605

Inferred computationally, by protein orthology, from the curated rice pathway; names of forms and residue numbers follow that pathway's proteins.

Parent pathway: Seed development
Sub-pathways:
- Brassinosteroid signaling
- Auxin signalling

Steps (the source gives no order; links and order are inferred where one step's product is used by another):

(1) Localization of GRF4
Reaction: Homologues of GRF4 [cytosol] -> Homologues of GRF4 [nucleoplasm]
Where:
  Homologues of GRF4 = any of LOC112177434, LOC112179790
Next: step 2

(2) GRF4 and GIF1 (Transcription factor:coactivator) complex formation
Reaction: Homologues of GRF4 + LOC112191309 -> GRF4:GIF1
Takes place in: nucleoplasm
Where:
  GRF4:GIF1 = complex of Homologues of GRF4, LOC112191309

(3) Localization of SPL13
Reaction: Homologues of SPL13 [cytosol] -> Homologues of SPL13 [nucleoplasm]
Where:
  Homologues of SPL13 = any of LOC112166614, LOC112190353

(4) Localization of SPL14
Reaction: LOC112193193 [cytosol] -> LOC112193193 [nucleoplasm]

(5) Localization of GRF6
Reaction: Homologues of GRF6 [cytosol] -> Homologues of GRF6 [nucleoplasm]
Where:
  Homologues of GRF6 = any of LOC112187112, LOC112173061

Genes (sub-pathways included) (72): LOC112165764, LOC112165950, LOC112166294, LOC112166459, LOC112166614, LOC112168028, LOC112169576, LOC112169890, LOC112171673, LOC112172149, LOC112172302, LOC112172421, LOC112172503, LOC112173061, LOC112173257, LOC112173455, LOC112173536, LOC112174280, LOC112174303, LOC112175102, LOC112175225, LOC112175392, LOC112176420, LOC112176810, LOC112177434, LOC112178829, LOC112179001, LOC112179156, LOC112179790, LOC112180012, LOC112180536, LOC112182577, LOC112183324, LOC112186132, LOC112186817, LOC112187021, LOC112187112, LOC112187167, LOC112187290, LOC112187448, LOC112188142, LOC112188650, LOC112188857, LOC112188876, LOC112189254, LOC112190249, LOC112190353, LOC112191309, LOC112191853, LOC112192112, LOC112192189, LOC112192482, LOC112193144, LOC112193193, LOC112194713, LOC112195874, LOC112196041, LOC112197037, LOC112197291, LOC112197313, LOC112197415, LOC112197475, LOC112197528, LOC112197558, LOC112199558, LOC112200817, LOC112202346, LOC112202760, LOC112203335, RchiOBHm_Chr2g0102631, RchiOBHm_Chr5g0024301, RchiOBHm_Chr5g0024421